A KEGG organism pathway
Organism: Miniopterus natalensis (Natal long-fingered bat) (Eukaryotes > Animals > Mammals > Chiroptera)
Derived from the reference map by orthology, which does not show that the pathway is active here.

Interactions and regulation (reference wiring, genes placed by orthology):
CXCL8 group (CXCL8, CXCL9, CXCL10, CXCL11, CXCL12, CXCL13, CXCL16, CXCL14, XCL1, CX3CL1, CCL1, CCL4, CCL5, CCL17, CCL19, CCL20, CCL21, CCL22, CCL25, CCL26, CCL27, CCL28, 107534487 [CXCL1_2_3], 107534486 [CXCL5_6], 107534495 [PPBP], 107532582 [CCL2], 107528826 [CCL3], 107528847 [CCL3], 107532576 [CCL11], 107532583 [CCL13], 107528825 [CCL16]) activates CXCR2 group (CXCR2, CXCR1, CXCR3, CXCR4, CXCR5, CXCR6, XCR1, CX3CR1, CCR8, CCR6, CCR9, CCR4, CCR7, CCR1, CCR3, CCR10, 107529375 [CCR2], 107529376 [CCR5]) by binding.
CXCR2 group activates JAK2/JAK3 and GNAI1/GNAI2/GNAI3.
CXCR2 group is linked to GNAQ (relation type not given).
JAK2/JAK3 activates STAT1 group (STAT1, STAT2, STAT3, 107528845 [STAT5B]) by phosphorylation.
GNAI1/GNAI2/GNAI3 inhibits ADCY1 group (ADCY1, ADCY2, ADCY3, ADCY4, ADCY5, ADCY6, ADCY7, ADCY8, ADCY9).
GNAI1/GNAI2/GNAI3 activates LYN group (LYN, HCK, FGR, SRC).
GNAI1/GNAI2/GNAI3 dissociates from GNB1 group (GNB1, GNB2, GNB3, GNB4, GNB5, GNG2, GNG3, GNG4, GNG5, GNG7, GNG8, GNG10, GNG11, GNG12, GNG14, GNG13, GNGT1, GNGT2, 107541861 [GNG10]).
ADCY1 group activates PRKACB/PRKACA via 3',5'-Cyclic AMP.
GNB1 group activates PREX1, PIK3CB group (PIK3CB, PIK3CD, PIK3CA, PIK3R3, PIK3R1, PIK3R2) and PLCB4 group (PLCB4, PLCB1, PLCB3, PLCB2, PLCG1, PLCG2).
PIK3CB group indirectly activates HRAS/KRAS/NRAS and PRKCZ.
PIK3CB group activates AKT3/AKT2/AKT1 and PREX1 via Phosphatidylinositol-3,4,5-trisphosphate.
PIK3CB group activates ITK.
PIK3CB group activates PTK2 by phosphorylation.
PRKCZ activates MAPK1/MAPK3.
HRAS/KRAS/NRAS activates RAF1/BRAF.
RAF1/BRAF activates MAP2K1 by phosphorylation.
MAP2K1 activates MAPK1/MAPK3 by phosphorylation.
PREX1 activates RAC1/RAC2/RAC3.
RAC1/RAC2/RAC3 indirectly activates PAK1.
AKT3/AKT2/AKT1 acts indirectly on CHUK/IKBKB/IKBKG (phosphorylation).
AKT3/AKT2/AKT1 inhibits GSK3A/GSK3B and FOXO3 by phosphorylation.
CHUK/IKBKB/IKBKG phosphorylates NFKBIA/NFKBIB.
NFKBIA/NFKBIB dissociates from NFKB1/RELA.
ITK activates VAV2 group (VAV2, VAV1, VAV3, 107537179 [VAV]).
VAV2 group activates RAC1/RAC2/RAC3 and RHOA.
VAV2 group indirectly activates CDC42/107540891 [CDC42].
CDC42/107540891 [CDC42] activates PAK1, WAS and the complex of PARD3 + PRKCZ + TIAM1.
RHOA activates ROCK1/ROCK2.
PTK2 activates PXN by phosphorylation.
PTK2 binds BCAR1.
BCAR1 binds CRKL/CRK.
PLCB4 group activates D-myo-Inositol 1,4,5-trisphosphate.
PLCB4 group activates PRKCB/PRKCD via Diacylglycerol.
PRKCB/PRKCD indirectly activates NCF1 and PTK2B.
PTK2B activates the complex of PTK2 + CRKL/CRK + BCAR1 + PXN.
LYN group activates SHC1 group (SHC1, SHC2, SHC3, SHC4) and ITK.
LYN group activates PIK3CB group, the complex of DOCK2 + ELMO1, PTK2B and PTK2 by phosphorylation.
LYN group is linked to PIK3CG/PIK3R6/PIK3R5 (relation type not given).
SHC1 group binds GRB2.
GRB2 binds SOS2/SOS1.
SOS2/SOS1 indirectly activates HRAS/KRAS/NRAS.
PIK3CG/PIK3R6/PIK3R5 is linked to Phosphatidylinositol-3,4,5-trisphosphate (relation type not given).
PIK3CG/PIK3R6/PIK3R5 is linked to ITK, PTK2, HRAS/KRAS/NRAS and PRKCZ (relation type not given).
The complex of DOCK2 + ELMO1 activates RAC1/RAC2/RAC3.
PTK2B binds PXN and CRKL/CRK.
GNAQ is linked to PLCB4 group (relation type not given).
GRK7 group (GRK7, GRK1, GRK2, GRK3, GRK4, GRK6, GRK5) phosphorylates CXCR2 group.
TIAM1 activates RAC1/RAC2/RAC3.
ARRB1/ARRB2 binds CXCR2 group.
Diacylglycerol indirectly activates RASGRP2.
RASGRP2 activates RAP1A/RAP1B.
RAP1A/RAP1B indirectly activates CDC42/107540891 [CDC42].
Calcium cation indirectly activates RASGRP2.
Calcium cation activates PRKCB/PRKCD.

Genes:
GRK7 (107534679): LOW QUALITY PROTEIN: G protein-coupled receptor kinase 7 [K00909; EC 2.7.11.14]
GRK1 (107536949): rhodopsin kinase [K00909; EC 2.7.11.14]
GRK2 (107533587): beta-adrenergic receptor kinase 1 [K00910; EC 2.7.11.15]
GRK3 (107533866): beta-adrenergic receptor kinase 2 isoform X1 [K00910; EC 2.7.11.15]
PIK3CB (107532628): phosphatidylinositol 4,5-bisphosphate 3-kinase catalytic subunit beta isoform isoform X1 [K00922; EC 2.7.1.153]
PIK3CD (107538463): phosphatidylinositol 4,5-bisphosphate 3-kinase catalytic subunit delta isoform [K00922; EC 2.7.1.153]
PIK3CA (107541106): phosphatidylinositol 4,5-bisphosphate 3-kinase catalytic subunit alpha isoform [K00922; EC 2.7.1.153]
PLCG1 (107542131): 1-phosphatidylinositol 4,5-bisphosphate phosphodiesterase gamma-1 [K01116; EC 3.1.4.11]
BAD (107539805): bcl2-associated agonist of cell death [K02158]
NFKB1 (107545508): nuclear factor NF-kappa-B p105 subunit isoform X1 [K02580]
NFKBIB (107532199): NF-kappa-B inhibitor beta isoform X1 [K02581]
PIK3R3 (107526728): phosphatidylinositol 3-kinase regulatory subunit gamma [K02649]
PIK3R1 (107529317): phosphatidylinositol 3-kinase regulatory subunit alpha isoform X1 [K02649]
PIK3R2 (107535325): phosphatidylinositol 3-kinase regulatory subunit beta [K02649]
HRAS (107542351): GTPase HRas isoform X1 [K02833]
GSK3B (107527219): glycogen synthase kinase-3 beta isoform X1 [K03083; EC 2.7.11.26]
SOS2 (107525851): son of sevenless homolog 2 [K03099]
SOS1 (107541780): son of sevenless homolog 1 isoform X1 [K03099]
CXCR1 (107524847): C-X-C chemokine receptor type 2 [K04175]
CCR1 (107529373): C-C chemokine receptor type 1 [K04176]
107529375: C-C chemokine receptor type 2-like [K04177]
CCR3 (107529374): C-C chemokine receptor type 3 [K04178]
CCR4 (107526430): C-C chemokine receptor type 4 [K04179]
107529376: C-C chemokine receptor type 5-like isoform X1 [K04180]
CCR6 (107537004): C-C chemokine receptor type 6 [K04181]
CCR7 (107538728): C-C chemokine receptor type 7 [K04182]
CCR8 (107524337): C-C chemokine receptor type 8 [K04183]
CCR9 (107529371): C-C chemokine receptor type 9 [K04184]
CCR10 (107528866): C-C chemokine receptor type 10 [K04185]
CXCR3 (107532867): C-X-C chemokine receptor type 3 [K04188]
CXCR4 (107531145): C-X-C chemokine receptor type 4 [K04189]
CXCR5 (107533108): C-X-C chemokine receptor type 5 [K04190]
CXCR6 (107529403): C-X-C chemokine receptor type 6 [K04191]
CX3CR1 (107524338): CX3C chemokine receptor 1 [K04192]
XCR1 (107529372): chemokine XC receptor 1 [K04193]
PARD3 (107525082): partitioning defective 3 homolog [K04237]
PRKACB (107543188): cAMP-dependent protein kinase catalytic subunit beta isoform X1 [K04345; EC 2.7.11.11]
PRKACA (107544336): cAMP-dependent protein kinase catalytic subunit alpha [K04345; EC 2.7.11.11]
GNG12 (107533406): guanine nucleotide-binding protein G(I)/G(S)/G(O) subunit gamma-12 [K04347]
GNG14 (107541527): guanine nucleotide-binding protein G(I)/G(S)/G(O) subunit gamma-7-like [K04347]
RAP1A (107545324): ras-related protein Rap-1A [K04353]
GRB2 (107536618): growth factor receptor-bound protein 2 isoform X1 [K04364]
BRAF (107531103): serine/threonine-protein kinase B-raf isoform X1 [K04365; EC 2.7.11.1]
RAF1 (107534729): RAF proto-oncogene serine/threonine-protein kinase [K04366; EC 2.7.11.1]
MAP2K1 (107533801): dual specificity mitogen-activated protein kinase kinase 1 [K04368; EC 2.7.12.2]
MAPK1 (107530451): mitogen-activated protein kinase 1 [K04371; EC 2.7.11.24]
MAPK3 (107541504): LOW QUALITY PROTEIN: mitogen-activated protein kinase 3 [K04371; EC 2.7.11.24]
RAC1 (107537599): LOW QUALITY PROTEIN: ras-related C3 botulinum toxin substrate 1 [K04392]
CDC42 (107538414): cell division control protein 42 homolog isoform X1 [K04393]
107540891: cell division control protein 42 homolog [K04393]
PAK1 (107524443): serine/threonine-protein kinase PAK 1 [K04409; EC 2.7.11.1]
CRKL (107530545): crk-like protein [K04438]
CRK (107535608): adapter molecule crk isoform X1 [K04438]
ARRB1 (107524457): beta-arrestin-1 [K04439]
ARRB2 (107528069): beta-arrestin-2 [K04439]
JAK2 (107538122): tyrosine-protein kinase JAK2 [K04447; EC 2.7.10.2]
AKT3 (107528331): RAC-gamma serine/threonine-protein kinase isoform X1 [K04456; EC 2.7.11.1]
AKT2 (107534199): RAC-beta serine/threonine-protein kinase isoform X1 [K04456; EC 2.7.11.1]
AKT1 (107542383): RAC-alpha serine/threonine-protein kinase [K04456; EC 2.7.11.1]
CHUK (107542599): inhibitor of nuclear factor kappa-B kinase subunit alpha isoform X1 [K04467; EC 2.7.11.10]
RHOA (107529450): transforming protein RhoA [K04513]
ROCK1 (107535907): rho-associated protein kinase 1 [K04514; EC 2.7.11.39]
GNB1 (107540160): guanine nucleotide-binding protein G(I)/G(S)/G(T) subunit beta-1 [K04536]
GNB2 (107540939): guanine nucleotide-binding protein G(I)/G(S)/G(T) subunit beta-2 [K04537]
GNB4 (107541113): guanine nucleotide-binding protein subunit beta-4 [K04538]
GNB5 (107546541): guanine nucleotide-binding protein subunit beta-5 [K04539]
GNG3 (107543109): guanine nucleotide-binding protein G(I)/G(S)/G(O) subunit gamma-3 [K04540]
GNG4 (107527185): guanine nucleotide-binding protein G(I)/G(S)/G(O) subunit gamma-4 [K04541]
GNG5 (107543194): guanine nucleotide-binding protein G(I)/G(S)/G(O) subunit gamma-5 [K04542]
GNG7 (107534609): guanine nucleotide-binding protein G(I)/G(S)/G(O) subunit gamma-7 [K04543]
GNG8 (107536795): guanine nucleotide-binding protein G(I)/G(S)/G(O) subunit gamma-8 [K04544]
GNG10 (107537622): guanine nucleotide-binding protein G(I)/G(S)/G(O) subunit gamma-10-like [K04545]
107541861: guanine nucleotide-binding protein G(I)/G(S)/G(O) subunit gamma-10 [K04545]
GNG11 (107541673): guanine nucleotide-binding protein G(I)/G(S)/G(O) subunit gamma-11 [K04546]
GNG13 (107533363): guanine nucleotide-binding protein G(I)/G(S)/G(O) subunit gamma-13 [K04547]
GNGT1 (107541750): guanine nucleotide-binding protein G(T) subunit gamma-T1 [K04548]
GNGT2 (107539173): guanine nucleotide-binding protein G(I)/G(S)/G(O) subunit gamma-T2 [K04549]
GNAI1 (107540752): guanine nucleotide-binding protein G(i) subunit alpha-1 [K04630]
GNAI2 (107545079): guanine nucleotide-binding protein G(i) subunit alpha-2 [K04630]
GNAI3 (107545320): guanine nucleotide-binding protein G(k) subunit alpha [K04630]
GNAQ (107544926): guanine nucleotide-binding protein G(q) subunit alpha [K04634]
STAT3 (107528938): signal transducer and activator of transcription 3 isoform X1 [K04692]
NFKBIA (107526117): NF-kappa-B inhibitor alpha [K04734]
RELA (107533544): transcription factor p65 [K04735]
CXCR2 (107524751): C-X-C chemokine receptor type 2 [K05050]
107528826: C-C motif chemokine 3-like 1 [K05408]
107528847: C-C motif chemokine 3 [K05408]
CXCL9 (107532976): C-X-C motif chemokine 9 [K05416]
107534487: permeability factor 2-like [K05505]
107534486: alveolar macrophage chemotactic factor 2-like [K05506]
XCL1 (107529055): lymphotactin-like [K05507]
CX3CL1 (107532185): fractalkine [K05508]
CCL19 (107544862): C-C motif chemokine 19 [K05512]
CCL28 (107526276): C-C motif chemokine 28 [K05513]
CCL1 (107532577): LOW QUALITY PROTEIN: C-C motif chemokine 1 [K05514]
SRC (107542143): proto-oncogene tyrosine-protein kinase Src [K05704; EC 2.7.10.2]
PTK2 (107533206): focal adhesion kinase 1 isoform X1 [K05725; EC 2.7.10.2]
BCAR1 (107524660): breast cancer anti-estrogen resistance protein 1 isoform X1 [K05726]
VAV2 (107524668): guanine nucleotide exchange factor VAV2 [K05730]
VAV1 (107525716): proto-oncogene vav [K05730]
107537179: guanine nucleotide exchange factor VAV [K05730]
VAV3 (107541170): guanine nucleotide exchange factor VAV3 [K05730]
TIAM1 (107533494): T-lymphoma invasion and metastasis-inducing protein 1 [K05731]
WAS (107541349): wiskott-Aldrich syndrome protein [K05747]
PXN (107528505): paxillin isoform X1 [K05760]
LYN (107533160): tyrosine-protein kinase Lyn isoform X1 [K05854; EC 2.7.10.2]
PLCB4 (107536366): 1-phosphatidylinositol 4,5-bisphosphate phosphodiesterase beta-4 isoform X1 [K05858; EC 3.1.4.11]
PLCB1 (107536369): 1-phosphatidylinositol 4,5-bisphosphate phosphodiesterase beta-1 [K05858; EC 3.1.4.11]
PLCB3 (107539797): 1-phosphatidylinositol 4,5-bisphosphate phosphodiesterase beta-3 [K05858; EC 3.1.4.11]
PLCB2 (107542967): 1-phosphatidylinositol 4,5-bisphosphate phosphodiesterase beta-2 [K05858; EC 3.1.4.11]
PLCG2 (107524904): 1-phosphatidylinositol 4,5-bisphosphate phosphodiesterase gamma-2 [K05859; EC 3.1.4.11]
PTK2B (107538557): protein-tyrosine kinase 2-beta [K05871; EC 2.7.10.2]
PRKCD (107534935): protein kinase C delta type isoform X1 [K06068; EC 2.7.11.13]
SHC1 (107543890): SHC-transforming protein 1 isoform X1 [K06279]
IKBKB (107523913): inhibitor of nuclear factor kappa-B kinase subunit beta isoform X1 [K07209; EC 2.7.11.10]
IKBKG (107544156): NF-kappa-B essential modulator [K07210]
ITK (107534429): tyrosine-protein kinase ITK/TSK [K07363; EC 2.7.10.2]
GNB3 (107544078): guanine nucleotide-binding protein G(I)/G(S)/G(T) subunit beta-3 [K07825]
GNG2 (107525867): guanine nucleotide-binding protein G(I)/G(S)/G(O) subunit gamma-2 [K07826]
KRAS (107525258): GTPase KRas [K07827]
NRAS (107545303): GTPase NRas [K07828]
RAP1B (107526932): ras-related protein Rap-1b [K07836]
RAC2 (107545262): ras-related C3 botulinum toxin substrate 2 [K07860]
RAC3 (107539040): ras-related C3 botulinum toxin substrate 3 [K07861]
NCF1 (107546691): neutrophil cytosol factor 1 [K08011]
ADCY1 (107526004): adenylate cyclase type 1 [K08041; EC 4.6.1.1]
ADCY2 (107540528): adenylate cyclase type 2 [K08042; EC 4.6.1.1]
ADCY3 (107534062): adenylate cyclase type 3 [K08043; EC 4.6.1.1]
ADCY4 (107531740): adenylate cyclase type 4 [K08044; EC 4.6.1.1]
ADCY5 (107527242): adenylate cyclase type 5 isoform X1 [K08045; EC 4.6.1.1]
ADCY6 (107528232): adenylate cyclase type 6 isoform X1 [K08046; EC 4.6.1.1]
ADCY7 (107531029): adenylate cyclase type 7 [K08047; EC 4.6.1.1]
ADCY8 (107539500): adenylate cyclase type 8 isoform X1 [K08048; EC 4.6.1.1]
ADCY9 (107535777): adenylate cyclase type 9 isoform X1 [K08049; EC 4.6.1.1]
GRK4 (107524071): G protein-coupled receptor kinase 4 isoform X1 [K08291; EC 2.7.11.16]
GRK6 (107529777): G protein-coupled receptor kinase 6 isoform X1 [K08291; EC 2.7.11.16]
GRK5 (107532096): G protein-coupled receptor kinase 5 [K08291; EC 2.7.11.16]
GSK3A (107534159): glycogen synthase kinase-3 alpha [K08822; EC 2.7.11.26]
FGR (107542316): tyrosine-protein kinase Fgr [K08891; EC 2.7.10.2]
HCK (107527783): tyrosine-protein kinase HCK [K08893; EC 2.7.10.2]
FOXO3 (107540694): forkhead box protein O3 [K09408]
107534495: permeability factor 2-like [K10029]
CXCL8 (107534494): interleukin-8 [K10030]
CXCL12 (107532553): stromal cell-derived factor 1 [K10031]
CXCL13 (107532970): C-X-C motif chemokine 13 [K10032]
CXCL14 (107525376): C-X-C motif chemokine 14 [K10033]
CXCL16 (107528020): C-X-C motif chemokine 16 isoform X1 [K10035]
JAK3 (107535380): tyrosine-protein kinase JAK3 [K11218; EC 2.7.10.2]
STAT1 (107540521): signal transducer and activator of transcription 1-alpha/beta isoform X1 [K11220]
STAT2 (107546189): signal transducer and activator of transcription 2 [K11221]
107528845: signal transducer and activator of transcription 5B-like [K11224]
RASGRP2 (107542784): RAS guanyl-releasing protein 2 [K12361]
PREX1 (107525230): phosphatidylinositol 3,4,5-trisphosphate-dependent Rac exchanger 1 protein [K12365]
ELMO1 (107544425): engulfment and cell motility protein 1 [K12366]
DOCK2 (107537891): dedicator of cytokinesis protein 2 [K12367]
CCL5 (107528872): C-C motif chemokine 5 [K12499]
CXCL10 (107532975): C-X-C motif chemokine 10 [K12671]
CXCL11 (107532974): C-X-C motif chemokine 11 [K12672]
CCL4 (107528848): C-C motif chemokine 4 [K12964]
CCL25 (107529902): C-C motif chemokine 25 [K13072]
107532582: C-C motif chemokine 2-like [K14624]
CCL20 (107525536): C-C motif chemokine 20 [K14625]
CCL21 (107544860): C-C motif chemokine 21 [K16062]
107532583: C-C motif chemokine 13-like isoform X1 [K16595]
107532576: eotaxin-like [K16597]
CCL27 (107545005): C-C motif chemokine 27 [K16598]
ROCK2 (107542396): rho-associated protein kinase 2 isoform X1 [K17388; EC 2.7.11.39]
SHC2 (107538554): SHC-transforming protein 2 [K17447]
SHC3 (107529164): SHC-transforming protein 3 [K17448]
SHC4 (107535558): LOW QUALITY PROTEIN: SHC-transforming protein 4 [K17449]
PRKCZ (107540144): protein kinase C zeta type [K18952; EC 2.7.11.13]
PRKCB (107544745): protein kinase C beta type [K19662; EC 2.7.11.13]
CCL17 (107532187): C-C motif chemokine 17 [K21083]
107528825: uncharacterized protein LOC107528825 [K21093]
CCL22 (107532246): C-C motif chemokine 22 [K21095]
CCL26 (107526574): C-C motif chemokine 26 [K21096]
PIK3CG (107530834): phosphatidylinositol 4,5-bisphosphate 3-kinase catalytic subunit gamma isoform [K21289; EC 2.7.1.153]
PIK3R6 (107544506): phosphoinositide 3-kinase regulatory subunit 6 [K21290]
PIK3R5 (107544531): phosphoinositide 3-kinase regulatory subunit 5 [K21290]

The pathway described above: Chemokine signaling pathway - Miniopterus natalensis (Natal long-fingered bat)
KEGG pathway mna04062
Class: Organismal Systems > Immune system
